Organism: Tepidimonas aquatica. Proteins placed by automatic annotation (unreviewed entries).

Sub-pathway: CDP-diacylglycerol from sn-glycerol 3-phosphate
Step 3 of 3: phosphatidate cytidylyltransferase (EC 2.7.7.41). Genes: cdsA (Taqua_00604, A0A554WSL2)
  a 1,2-diacyl-sn-glycero-3-phosphate + CTP + H(+) = a CDP-1,2-diacyl-sn-glycerol + diphosphate [RHEA:16229]

Pathway: CDP-diacylglycerol biosynthesis (phospholipid metabolism) in Tepidimonas aquatica.
